One subsystem of Photobacterium_phosphoreum_S49_bc44_testmultiplegenomes (TheMEMOLab/SalmonMicrobialGenomeAtlas_SMGA), a genome-scale metabolic model of Photobacterium phosphoreum: 35 reactions and 24 genes.
The model file names no subsystems; reactions are grouped by the subsystem or pathway that their identifiers have in BiGG, VMH, KEGG or MetaCyc, so a group may be only a fragment of its pathway.

- ATP + Bicarbonate + Acetyl-CoA → H+ + ADP + Phosphate + Malonyl CoA in the cytosol. Acetyl CoA carbon dioxide ligase ADP forming (EC 6.4.1.2), encoded by (Photobacterium_phosphoreum_S49_bc44__testmultiplegenomes.RAST.CDS.2605 or Photobacterium_phosphoreum_S49_bc44__testmultiplegenomes.RAST.CDS.2606) or Photobacterium_phosphoreum_S49_bc44__testmultiplegenomes.RAST.CDS.2857.
- H+ + Malonyl CoA + ACP ⇌ Coenzyme A + Malonyl-[acyl-carrier protein] in the cytosol. Malonyl CoA acyl carrier protein S malonyltransferase (EC 2.3.1.39, 2.3.1.85, 2.3.1.86), encoded by (Photobacterium_phosphoreum_S49_bc44__testmultiplegenomes.RAST.CDS.3060 or Photobacterium_phosphoreum_S49_bc44__testmultiplegenomes.RAST.CDS.4043 or Photobacterium_phosphoreum_S49_bc44__testmultiplegenomes.RAST.CDS.4044) or Photobacterium_phosphoreum_S49_bc44__testmultiplegenomes.RAST.CDS.3058.
- Octanoyl-ACP (n-C8:0ACP) + Malonyl-[acyl-carrier protein] → CO2 + 3 Oxodecanoyl acyl carrier protein + ACP in the cytosol. Octanoyl acyl carrier protein malonyl acyl carrier protein C acyltransferase decarboxylating (EC 2.3.1.179, 2.3.1.180, 2.3.1.41), encoded by Photobacterium_phosphoreum_S49_bc44__testmultiplegenomes.RAST.CDS.2849 or (Photobacterium_phosphoreum_S49_bc44__testmultiplegenomes.RAST.CDS.3061 or Photobacterium_phosphoreum_S49_bc44__testmultiplegenomes.RAST.CDS.4610) or Photobacterium_phosphoreum_S49_bc44__testmultiplegenomes.RAST.CDS.4055 or Photobacterium_phosphoreum_S49_bc44__testmultiplegenomes.RAST.CDS.4040.
- Nicotinamide adenine dinucleotide phosphate + 3R 3 Hydroxydecanoyl acyl carrier protein ⇌ H+ + Nicotinamide adenine dinucleotide phosphate - reduced + 3 Oxodecanoyl acyl carrier protein in the cytosol. 3R 3 Hydroxydecanoyl acyl carrier protein NADP plus oxidoreductase (EC 1.1.1.100, 2.3.1.85, 2.3.1.86), encoded by Photobacterium_phosphoreum_S49_bc44__testmultiplegenomes.RAST.CDS.4057 or Photobacterium_phosphoreum_S49_bc44__testmultiplegenomes.RAST.CDS.3059.
- Acetyl-CoA + ACP ⇌ Coenzyme A + Acetyl-ACP in the cytosol. acetyl CoA acyl carrier protein S acetyltransferase (EC 2.3.1.179, 2.3.1.180, 2.3.1.38), encoded by Photobacterium_phosphoreum_S49_bc44__testmultiplegenomes.RAST.CDS.4044 or Photobacterium_phosphoreum_S49_bc44__testmultiplegenomes.RAST.CDS.4043 or Photobacterium_phosphoreum_S49_bc44__testmultiplegenomes.RAST.CDS.3060.
- Malonyl-[acyl-carrier protein] + Acetyl-ACP → CO2 + Acetoacetyl-ACP + ACP in the cytosol. Acyl acyl carrier protein malonyl acyl carrier protein C acyltransferase decarboxylating (EC 2.3.1.179, 2.3.1.180, 2.3.1.41), encoded by Photobacterium_phosphoreum_S49_bc44__testmultiplegenomes.RAST.CDS.2849 or (Photobacterium_phosphoreum_S49_bc44__testmultiplegenomes.RAST.CDS.4058 or Photobacterium_phosphoreum_S49_bc44__testmultiplegenomes.RAST.CDS.4059) or (Photobacterium_phosphoreum_S49_bc44__testmultiplegenomes.RAST.CDS.4610 or Photobacterium_phosphoreum_S49_bc44__testmultiplegenomes.RAST.CDS.3061) or Photobacterium_phosphoreum_S49_bc44__testmultiplegenomes.RAST.CDS.4055 or Photobacterium_phosphoreum_S49_bc44__testmultiplegenomes.RAST.CDS.4040.
- H+ + Coenzyme A + Palmitoyl-ACP (n-C16:0ACP) ⇌ Palmitoyl-CoA (n-C16:0CoA) + ACP in the cytosol. Acyl carrier protein acetyltransferase, encoded by Photobacterium_phosphoreum_S49_bc44__testmultiplegenomes.RAST.CDS.3058.
- Nicotinamide adenine dinucleotide phosphate + 3R 3 Hydroxybutanoyl acyl carrier protein ⇌ Nicotinamide adenine dinucleotide phosphate - reduced + Acetoacetyl-ACP in the cytosol. 3R 3 Hydroxybutanoyl acyl carrier protein NADP plus oxidoreductase (EC 1.1.1.100, 2.3.1.85, 2.3.1.86), encoded by Photobacterium_phosphoreum_S49_bc44__testmultiplegenomes.RAST.CDS.4057 or Photobacterium_phosphoreum_S49_bc44__testmultiplegenomes.RAST.CDS.3059.
- Myristoyl-ACP (n-C14:0ACP) + Malonyl-[acyl-carrier protein] → CO2 + 3 Oxohexadecanoyl acp + ACP in the cytosol. Tetradecanoyl acyl carrier protein malonyl acyl carrier protein C acyltransferase decarboxylating (EC 2.3.1.179, 2.3.1.180, 2.3.1.41), encoded by Photobacterium_phosphoreum_S49_bc44__testmultiplegenomes.RAST.CDS.2849 or (Photobacterium_phosphoreum_S49_bc44__testmultiplegenomes.RAST.CDS.4059 or Photobacterium_phosphoreum_S49_bc44__testmultiplegenomes.RAST.CDS.4058) or (Photobacterium_phosphoreum_S49_bc44__testmultiplegenomes.RAST.CDS.3061 or Photobacterium_phosphoreum_S49_bc44__testmultiplegenomes.RAST.CDS.4610) or Photobacterium_phosphoreum_S49_bc44__testmultiplegenomes.RAST.CDS.4055 or Photobacterium_phosphoreum_S49_bc44__testmultiplegenomes.RAST.CDS.4040.
- Nicotinamide adenine dinucleotide phosphate + 3R 3 Hydroxypalmitoyl acyl carrier protein ⇌ Nicotinamide adenine dinucleotide phosphate - reduced + 3 Oxohexadecanoyl acp in the cytosol. 3R 3 Hydroxypalmitoyl acyl carrier protein NADP plus oxidoreductase (EC 1.1.1.100, 2.3.1.85, 2.3.1.86), encoded by Photobacterium_phosphoreum_S49_bc44__testmultiplegenomes.RAST.CDS.4057 or Photobacterium_phosphoreum_S49_bc44__testmultiplegenomes.RAST.CDS.3059.
- Dodecanoyl-ACP (n-C12:0ACP) + Malonyl-[acyl-carrier protein] → CO2 + 3 Oxotetradecanoyl acyl carrier protein + ACP in the cytosol. dodecanoyl acyl carrier protein malonyl acyl carrier protein C acyltransferase decarboxylating (EC 2.3.1.179, 2.3.1.180, 2.3.1.41), encoded by Photobacterium_phosphoreum_S49_bc44__testmultiplegenomes.RAST.CDS.2849 or (Photobacterium_phosphoreum_S49_bc44__testmultiplegenomes.RAST.CDS.3061 or Photobacterium_phosphoreum_S49_bc44__testmultiplegenomes.RAST.CDS.4610) or Photobacterium_phosphoreum_S49_bc44__testmultiplegenomes.RAST.CDS.4055 or Photobacterium_phosphoreum_S49_bc44__testmultiplegenomes.RAST.CDS.4040.
- Nicotinamide adenine dinucleotide phosphate + (R)-3-Hydroxytetradecanoyl-[acyl-carrier protein] ⇌ Nicotinamide adenine dinucleotide phosphate - reduced + 3 Oxotetradecanoyl acyl carrier protein in the cytosol. 3R 3 Hydroxytetradecanoyl acyl carrier protein NADP plus oxidoreductase (EC 1.1.1.100, 2.3.1.85, 2.3.1.86), encoded by Photobacterium_phosphoreum_S49_bc44__testmultiplegenomes.RAST.CDS.3059.
- Butyryl-ACP (n-C4:0ACP) + Malonyl-[acyl-carrier protein] → CO2 + 3 Oxohexanoyl acyl carrier protein + ACP in the cytosol. butyryl acyl carrier protein malonyl acyl carrier protein C acyltransferase decarboxylating (EC 2.3.1.179, 2.3.1.180, 2.3.1.41), encoded by Photobacterium_phosphoreum_S49_bc44__testmultiplegenomes.RAST.CDS.2849 or (Photobacterium_phosphoreum_S49_bc44__testmultiplegenomes.RAST.CDS.4059 or Photobacterium_phosphoreum_S49_bc44__testmultiplegenomes.RAST.CDS.4058) or (Photobacterium_phosphoreum_S49_bc44__testmultiplegenomes.RAST.CDS.3061 or Photobacterium_phosphoreum_S49_bc44__testmultiplegenomes.RAST.CDS.4610) or Photobacterium_phosphoreum_S49_bc44__testmultiplegenomes.RAST.CDS.4055 or Photobacterium_phosphoreum_S49_bc44__testmultiplegenomes.RAST.CDS.4040.
- Nicotinamide adenine dinucleotide phosphate + 3 Hydroxyhexanoyl acp ⇌ Nicotinamide adenine dinucleotide phosphate - reduced + 3 Oxohexanoyl acyl carrier protein in the cytosol. 3R 3 Hydroxyhexanoyl acyl carrier protein NADP plus oxidoreductase (EC 1.1.1.100, 2.3.1.85, 2.3.1.86), encoded by Photobacterium_phosphoreum_S49_bc44__testmultiplegenomes.RAST.CDS.4057 or Photobacterium_phosphoreum_S49_bc44__testmultiplegenomes.RAST.CDS.3059.
- Decanoyl-ACP (n-C10:0ACP) + Malonyl-[acyl-carrier protein] → CO2 + 3 Oxododecanoyl acyl carrier protein + ACP in the cytosol. Decanoyl acyl carrier protein malonyl acyl carrier protein C acyltransferase decarboxylating (EC 2.3.1.179, 2.3.1.180, 2.3.1.41), encoded by Photobacterium_phosphoreum_S49_bc44__testmultiplegenomes.RAST.CDS.2849 or (Photobacterium_phosphoreum_S49_bc44__testmultiplegenomes.RAST.CDS.4610 or Photobacterium_phosphoreum_S49_bc44__testmultiplegenomes.RAST.CDS.3061) or Photobacterium_phosphoreum_S49_bc44__testmultiplegenomes.RAST.CDS.4055 or Photobacterium_phosphoreum_S49_bc44__testmultiplegenomes.RAST.CDS.4040.
- Nicotinamide adenine dinucleotide phosphate + 3 Hydroxydodecanoyl acyl carrier protein ⇌ Nicotinamide adenine dinucleotide phosphate - reduced + 3 Oxododecanoyl acyl carrier protein in the cytosol. 3R 3 Hydroxydodecanoyl acyl carrier protein NADP plus oxidoreductase (EC 1.1.1.100, 2.3.1.85, 2.3.1.86), encoded by Photobacterium_phosphoreum_S49_bc44__testmultiplegenomes.RAST.CDS.3059.
- H+ + Hexanoyl-ACP (n-C6:0ACP) + Malonyl-[acyl-carrier protein] → CO2 + 3 Oxooctanoyl acyl carrier protein + ACP in the cytosol. hexanoyl acyl carrier protein malonyl acyl carrier protein C acyltransferase decarboxylating (EC 2.3.1.179, 2.3.1.180, 2.3.1.41), encoded by Photobacterium_phosphoreum_S49_bc44__testmultiplegenomes.RAST.CDS.2849 or (Photobacterium_phosphoreum_S49_bc44__testmultiplegenomes.RAST.CDS.4058 or Photobacterium_phosphoreum_S49_bc44__testmultiplegenomes.RAST.CDS.4059) or (Photobacterium_phosphoreum_S49_bc44__testmultiplegenomes.RAST.CDS.4610 or Photobacterium_phosphoreum_S49_bc44__testmultiplegenomes.RAST.CDS.3061) or Photobacterium_phosphoreum_S49_bc44__testmultiplegenomes.RAST.CDS.4055 or Photobacterium_phosphoreum_S49_bc44__testmultiplegenomes.RAST.CDS.4040.
- Nicotinamide adenine dinucleotide phosphate + 3 Hydroxyoctanoyl acyl carrier protein ⇌ H+ + Nicotinamide adenine dinucleotide phosphate - reduced + 3 Oxooctanoyl acyl carrier protein in the cytosol. 3R 3 Hydroxyoctanoyl acyl carrier protein NADP plus oxidoreductase (EC 1.1.1.100, 2.3.1.85, 2.3.1.86), encoded by Photobacterium_phosphoreum_S49_bc44__testmultiplegenomes.RAST.CDS.4057 or Photobacterium_phosphoreum_S49_bc44__testmultiplegenomes.RAST.CDS.3059.
- Acetyl-CoA + Malonyl-[acyl-carrier protein] → CO2 + Coenzyme A + Acetoacetyl-ACP in the cytosol. FabH (EC 2.3.1.180), encoded by Photobacterium_phosphoreum_S49_bc44__testmultiplegenomes.RAST.CDS.3057.
- ATP + Coenzyme A + Hexadecanoate (n-C16:0) → H+ + Diphosphate + AMP + Palmitoyl-CoA (n-C16:0CoA) in the cytosol. Palmitate CoA ligase AMP forming (EC 6.2.1.3), encoded by Photobacterium_phosphoreum_S49_bc44__testmultiplegenomes.RAST.CDS.866 or Photobacterium_phosphoreum_S49_bc44__testmultiplegenomes.RAST.CDS.865 or Photobacterium_phosphoreum_S49_bc44__testmultiplegenomes.RAST.CDS.3969 or Photobacterium_phosphoreum_S49_bc44__testmultiplegenomes.RAST.CDS.1542.
- 3R 3 Hydroxybutanoyl acyl carrier protein ⇌ H2O + But-2-enoyl-[acyl-carrier protein] in the cytosol. 3R 3 Hydroxybutanoyl acyl carrier protein hydro lyase (EC 4.2.1.58), encoded by Photobacterium_phosphoreum_S49_bc44__testmultiplegenomes.RAST.CDS.2598 or Photobacterium_phosphoreum_S49_bc44__testmultiplegenomes.RAST.CDS.244.
- 2 H+ + Nicotinamide adenine dinucleotide - reduced + But-2-enoyl-[acyl-carrier protein] → Nicotinamide adenine dinucleotide + Butyryl-ACP (n-C4:0ACP) in the cytosol. Butyryl acyl carrier protein malonyl CoA C acyltransferasedecarboxylating oxoacyl and enoyl reducing (EC 1.3.1.9, 2.3.1.86), encoded by Photobacterium_phosphoreum_S49_bc44__testmultiplegenomes.RAST.CDS.696.
- 3 Hydroxyhexanoyl acp ⇌ H2O + Trans Hex 2 enoyl acp in the cytosol. 3R 3 Hydroxybutanoyl acyl carrier protein hydro lyase (EC 2.3.1.85, 2.3.1.86, 4.2.1.58), encoded by Photobacterium_phosphoreum_S49_bc44__testmultiplegenomes.RAST.CDS.2598 or Photobacterium_phosphoreum_S49_bc44__testmultiplegenomes.RAST.CDS.244.
- H+ + Nicotinamide adenine dinucleotide - reduced + Trans Hex 2 enoyl acp → Nicotinamide adenine dinucleotide + Hexanoyl-ACP (n-C6:0ACP) in the cytosol. Hexanoyl acyl carrier protein malonyl CoA C acyltransferasedecarboxylating oxoacyl and enoyl reducing (EC 1.3.1.9, 2.3.1.86), encoded by Photobacterium_phosphoreum_S49_bc44__testmultiplegenomes.RAST.CDS.696.
- 3 Hydroxydodecanoyl acyl carrier protein ⇌ H2O + Trans Dodec 2 enoyl acyl carrier protein in the cytosol. 3R 3 Hydroxybutanoyl acyl carrier protein hydro lyase (EC 2.3.1.85, 2.3.1.86, 4.2.1.58), encoded by Photobacterium_phosphoreum_S49_bc44__testmultiplegenomes.RAST.CDS.2598 or Photobacterium_phosphoreum_S49_bc44__testmultiplegenomes.RAST.CDS.244.
- 2 H+ + Nicotinamide adenine dinucleotide - reduced + Trans Dodec 2 enoyl acyl carrier protein → Nicotinamide adenine dinucleotide + Dodecanoyl-ACP (n-C12:0ACP) in the cytosol. Dodecanoyl acyl carrier protein malonyl CoA C acyltransferasedecarboxylating oxoacyl and enoyl reducing (EC 1.3.1.9, 2.3.1.86), encoded by Photobacterium_phosphoreum_S49_bc44__testmultiplegenomes.RAST.CDS.696.
- 3R 3 Hydroxypalmitoyl acyl carrier protein ⇌ H2O + Trans-Hexadec-2-enoyl-[acyl-carrier protein] in the cytosol. 3R 3 Hydroxypalmitoyl acyl carrier protein hydro lyase (EC 2.3.1.85, 2.3.1.86, 4.2.1.61), encoded by Photobacterium_phosphoreum_S49_bc44__testmultiplegenomes.RAST.CDS.2598 or Photobacterium_phosphoreum_S49_bc44__testmultiplegenomes.RAST.CDS.244.
- H+ + Nicotinamide adenine dinucleotide - reduced + Trans-Hexadec-2-enoyl-[acyl-carrier protein] → Nicotinamide adenine dinucleotide + Palmitoyl-ACP (n-C16:0ACP) in the cytosol. Hexadecanoyl acyl carrier protein malonyl CoA C acyltransferasedecarboxylating oxoacyl and enoyl reducing (EC 1.3.1.9, 2.3.1.86), encoded by Photobacterium_phosphoreum_S49_bc44__testmultiplegenomes.RAST.CDS.696.
- 3R 3 Hydroxydecanoyl acyl carrier protein ⇌ H2O + H+ + Trans Dec 2 enoyl acyl carrier protein in the cytosol. 3R 3 Hydroxybutanoyl acyl carrier protein hydro lyase (EC 2.3.1.85, 2.3.1.86, 4.2.1.58), encoded by Photobacterium_phosphoreum_S49_bc44__testmultiplegenomes.RAST.CDS.244.
- 2 H+ + Nicotinamide adenine dinucleotide - reduced + Trans Dec 2 enoyl acyl carrier protein → Nicotinamide adenine dinucleotide + Decanoyl-ACP (n-C10:0ACP) in the cytosol. Decanoyl acyl carrier protein malonyl CoA C acyltransferasedecarboxylating oxoacyl and enoyl reducing (EC 1.3.1.9, 2.3.1.86), encoded by Photobacterium_phosphoreum_S49_bc44__testmultiplegenomes.RAST.CDS.696.
- Trans Dec 2 enoyl acyl carrier protein ⇌ cis-3-Decenoyl-[acyl-carrier protein] in the cytosol. decenoyl acyl carrier protein delta2 trans delta3 cis isomerase (EC 5.3.3.14), encoded by Photobacterium_phosphoreum_S49_bc44__testmultiplegenomes.RAST.CDS.244 or Photobacterium_phosphoreum_S49_bc44__testmultiplegenomes.RAST.CDS.244.
- 3 Hydroxyoctanoyl acyl carrier protein ⇌ H2O + Trans Oct 2 enoyl acp in the cytosol. 3R 3 Hydroxybutanoyl acyl carrier protein hydro lyase (EC 2.3.1.85, 2.3.1.86, 4.2.1.58), encoded by Photobacterium_phosphoreum_S49_bc44__testmultiplegenomes.RAST.CDS.2598 or Photobacterium_phosphoreum_S49_bc44__testmultiplegenomes.RAST.CDS.244.
- H+ + Nicotinamide adenine dinucleotide - reduced + Trans Oct 2 enoyl acp → Nicotinamide adenine dinucleotide + Octanoyl-ACP (n-C8:0ACP) in the cytosol. Octanoyl acyl carrier protein malonyl CoA C acyltransferasedecarboxylating oxoacyl and enoyl reducing (EC 1.3.1.9, 2.3.1.86), encoded by Photobacterium_phosphoreum_S49_bc44__testmultiplegenomes.RAST.CDS.696.
- (R)-3-Hydroxytetradecanoyl-[acyl-carrier protein] ⇌ H2O + Trans-Tetradec-2-enoyl-[acyl-carrier protein] in the cytosol. 3R 3 Hydroxypalmitoyl acyl carrier protein hydro lyase (EC 2.3.1.85, 2.3.1.86, 4.2.1.59), encoded by Photobacterium_phosphoreum_S49_bc44__testmultiplegenomes.RAST.CDS.244.
- 2 H+ + Nicotinamide adenine dinucleotide - reduced + Trans-Tetradec-2-enoyl-[acyl-carrier protein] → Nicotinamide adenine dinucleotide + Myristoyl-ACP (n-C14:0ACP) in the cytosol. Tetradecanoyl acyl carrier protein malonyl CoA C acyltransferasedecarboxylating oxoacyl and enoyl reducing (EC 1.3.1.9, 2.3.1.86), encoded by Photobacterium_phosphoreum_S49_bc44__testmultiplegenomes.RAST.CDS.696.

Subsystem: Fatty acid biosynthesis